Phosphatidylglycerol biosynthesis in Carnobacterium viridans

Class: Phospholipid metabolism. Proteins placed by automatic annotation (unreviewed entries).

Sub-pathway: phosphatidylglycerol from CDP-diacylglycerol
Step 1 of 2: CDP-diacylglycerol--glycerol-3-phosphate 1-phosphatidyltransferase (EC 2.7.8.5). Genes: SAMN04487752_0755 (A0A1H0Y7S4), SAMN04487752_2506 (A0A1H1BB53)
  a CDP-1,2-diacyl-sn-glycerol + sn-glycerol 3-phosphate = a 1,2-diacyl-sn-glycero-3-phospho-(1'-sn-glycero-3'-phosphate) + CMP + H(+) [RHEA:12593]
